Peptidoglycan biosynthesis in Mesobaculum littorinae

Class: Cell wall biogenesis. Proteins placed by automatic annotation (unreviewed entries).

Member: D-alanine--D-alanine ligase (EC 6.3.2.4). Genes: ddl (EKE94_06815, A0A438AIU0)
  2 D-alanine + ATP = D-alanyl-D-alanine + ADP + phosphate + H(+) [RHEA:11224]
Member: UDP-N-acetylmuramate dehydrogenase (EC 1.3.1.98). Genes: murB (EKE94_06810, A0A438AIV3), murB (EKE94_09230, A0A438AK75)
  UDP-N-acetyl-alpha-D-muramate + NADP(+) = UDP-N-acetyl-3-O-(1-carboxyvinyl)-alpha-D-glucosamine + NADPH + H(+) [RHEA:12248]
Member: glutamate racemase (EC 5.1.1.3). Genes: murI (EKE94_00750, A0A438AKR2)
  L-glutamate = D-glutamate [RHEA:12813]
Member: UDP-N-acetylmuramoyl-L-alanine--D-glutamate ligase (EC 6.3.2.9). Genes: murD (EKE94_06780, A0A438AIN0)
  UDP-N-acetyl-alpha-D-muramoyl-L-alanine + D-glutamate + ATP = UDP-N-acetyl-alpha-D-muramoyl-L-alanyl-D-glutamate + ADP + phosphate + H(+) [RHEA:16429]
Member: UDP-N-acetylglucosamine 1-carboxyvinyltransferase (EC 2.5.1.7). Genes: murA (EKE94_04515, A0A438AMS4)
  phosphoenolpyruvate + UDP-N-acetyl-alpha-D-glucosamine = UDP-N-acetyl-3-O-(1-carboxyvinyl)-alpha-D-glucosamine + phosphate [RHEA:18681]
Member: UDP-N-acetylmuramate--L-alanine ligase (EC 6.3.2.8). Genes: murC (EKE94_06795, A0A438AIY6)
  UDP-N-acetyl-alpha-D-muramate + L-alanine + ATP = UDP-N-acetyl-alpha-D-muramoyl-L-alanine + ADP + phosphate + H(+) [RHEA:23372]
Member: UDP-N-acetylmuramoyl-L-alanyl-D-glutamate--2,6-diaminopimelate ligase (EC 6.3.2.13). Genes: murE (EKE94_07170, A0A438AJ30)
  UDP-N-acetyl-alpha-D-muramoyl-L-alanyl-D-glutamate + meso-2,6-diaminopimelate + ATP = UDP-N-acetyl-alpha-D-muramoyl-L-alanyl-gamma-D-glutamyl-meso-2,6-diaminopimelate + ADP + phosphate + H(+) [RHEA:23676]
Member: peptidoglycan glycosyltransferase (EC 2.4.99.28). Genes: rodA (EKE94_16820, A0A438ADK9), mtgA (EKE94_12540, A0A438AFK7), pbpC (EKE94_11955, A0A438AHS5), EKE94_05530 (A0A438AKF4), EKE94_03945 (A0A438ALV6)
  [GlcNAc-(1->4)-Mur2Ac(oyl-L-Ala-gamma-D-Glu-L-Lys-D-Ala-D-Ala)](n)-di-trans,octa-cis-undecaprenyl diphosphate + beta-D-GlcNAc-(1->4)-Mur2Ac(oyl-L-Ala-gamma-D-Glu-L-Lys-D-Ala-D-Ala)-di-trans,octa-cis-undecaprenyl diphosphate = [GlcNAc-(1->4)-Mur2Ac(oyl-L-Ala-gamma-D-Glu-L-Lys-D-Ala-D-Ala)](n+1)-di-trans,octa-cis-undecaprenyl diphosphate + di-trans,octa-cis-undecaprenyl diphosphate + H(+) [RHEA:23708]
Member: UDP-N-acetylmuramoyl-tripeptide--D-alanyl-D-alanine ligase (EC 6.3.2.10). Genes: murF (EKE94_07175, A0A438AIZ2)
  D-alanyl-D-alanine + UDP-N-acetyl-alpha-D-muramoyl-L-alanyl-gamma-D-glutamyl-meso-2,6-diaminopimelate + ATP = UDP-N-acetyl-alpha-D-muramoyl-L-alanyl-gamma-D-glutamyl-meso-2,6-diaminopimeloyl-D-alanyl-D-alanine + ADP + phosphate + H(+) [RHEA:28374]
Member: phospho-N-acetylmuramoyl-pentapeptide-transferase (EC 2.7.8.13). Genes: mraY (EKE94_07180, A0A438AIV0)
  UDP-N-acetyl-alpha-D-muramoyl-L-alanyl-gamma-D-glutamyl-meso-2,6-diaminopimeloyl-D-alanyl-D-alanine + di-trans,octa-cis-undecaprenyl phosphate = di-trans,octa-cis-undecaprenyl diphospho-N-acetyl-alpha-D-muramoyl-L-alanyl-D-glutamyl-meso-2,6-diaminopimeloyl-D-alanyl-D-alanine + UMP [RHEA:28386]
Member: undecaprenyldiphospho-muramoylpentapeptide beta-N-acetylglucosaminyltransferase (EC 2.4.1.227). Genes: murG (EKE94_06790, A0A438AJ28)
  di-trans,octa-cis-undecaprenyl diphospho-N-acetyl-alpha-D-muramoyl-L-alanyl-D-glutamyl-meso-2,6-diaminopimeloyl-D-alanyl-D-alanine + UDP-N-acetyl-alpha-D-glucosamine = di-trans,octa-cis-undecaprenyl diphospho-[N-acetyl-alpha-D-glucosaminyl-(1->4)]-N-acetyl-alpha-D-muramoyl-L-alanyl-D-glutamyl-meso-2,6-diaminopimeloyl-D-alanyl-D-alanine + UDP + H(+) [RHEA:31227]
Other members. Genes: EKE94_17470 (A0A438AD93), EKE94_14495 (A0A438AEU5), murJ (EKE94_12770, A0A438AFD3), EKE94_12265 (A0A438AFF7), EKE94_11610 (A0A438AHB5), EKE94_11650 (A0A438AI30), EKE94_01960 (A0A438AKX1), EKE94_01995 (A0A438AMW0), EKE94_03365 (A0A438ANB5)
